A KEGG organism pathway
Organism: Streptomyces chromofuscus (Prokaryotes > Bacteria > Actinomycetota > Streptomyces)
Genes are placed on KEGG's reference pathway by orthology. The organism may not use every step.

## Reaction sequence 1
1. 3-Phospho-D-glycerate => 3-Phosphonooxypyruvate. 3-Phospho-D-glycerate + NAD+ <=> 3-Phosphonooxypyruvate + NADH + H+ (R01513, EC 1.1.1.95). Catalysed by D-3-phosphoglycerate dehydrogenase / 2-oxoglutarate reductase: IPT68_26155, IPT68_10960.
2. 3-Phosphonooxypyruvate => O-Phospho-L-serine. O-Phospho-L-serine + 2-Oxoglutarate <=> 3-Phosphonooxypyruvate + L-Glutamate (R04173, EC 2.6.1.52). Catalysed by phosphoserine aminotransferase: serC (IPT68_16285).
3. O-Phospho-L-serine => L-Serine. O-Phospho-L-serine + H2O <=> L-Serine + Orthophosphate (R00582, EC 3.1.3.3). Catalysed by phosphoserine phosphatase: serB (IPT68_08245), IPT68_18215.

## Reaction sequence 2
1. 5-Amino-6-(1-D-ribitylamino)uracil => 5-Amino-5-(4-hydroxybenzyl)-6-(D-ribitylimino)-5,6-dihydrouracil. 5-Amino-6-(1-D-ribitylamino)uracil + L-Tyrosine + S-Adenosyl-L-methionine <=> 5-Amino-5-(4-hydroxybenzyl)-6-(D-ribitylimino)-5,6-dihydrouracil + Iminoglycine + L-Methionine + 5'-Deoxyadenosine (R12161, EC 2.5.1.147). Catalysed by FO synthase: IPT68_15990.
2. 5-Amino-5-(4-hydroxybenzyl)-6-(D-ribitylimino)-5,6-dihydrouracil => 7,8-Didemethyl-8-hydroxy-5-deazariboflavin. 5-Amino-5-(4-hydroxybenzyl)-6-(D-ribitylimino)-5,6-dihydrouracil + S-Adenosyl-L-methionine <=> 7,8-Didemethyl-8-hydroxy-5-deazariboflavin + Ammonia + L-Methionine + 5'-Deoxyadenosine (R12162, EC 4.3.1.32). Catalysed by FO synthase: IPT68_15990.
3. New starting compound: (2S)-2-Phospholactate => (2S)-Lactyl-2-diphospho-5'-guanosine. (2S)-2-Phospholactate + GTP <=> (2S)-Lactyl-2-diphospho-5'-guanosine + Diphosphate (R09397, EC 2.7.7.68). Catalysed by 2-phospho-L-lactate/phosphoenolpyruvate guanylyltransferase: cofC (IPT68_26420).
4. (2S)-Lactyl-2-diphospho-5'-guanosine + 7,8-Didemethyl-8-hydroxy-5-deazariboflavin => Coenzyme F420-0. 7,8-Didemethyl-8-hydroxy-5-deazariboflavin + (2S)-Lactyl-2-diphospho-5'-guanosine <=> Coenzyme F420-0 + GMP (R09398, EC 2.7.8.28). Catalysed by LPPG:FO 2-phospho-L-lactate transferase: IPT68_14685.
5. Coenzyme F420-0 => Coenzyme F420-1. Coenzyme F420-0 + GTP + L-Glutamate <=> Coenzyme F420-1 + GDP + Orthophosphate (R09399, EC 6.3.2.31). Catalysed by dehydro coenzyme F420 reductase / coenzyme F420-0:L-glutamate ligase / coenzyme F420-1:gamma-L-glutamate ligase: IPT68_14690.
6. Coenzyme F420-1 => Coenzyme F420. Coenzyme F420-1 + GTP + L-Glutamate <=> Coenzyme F420 + GDP + Orthophosphate (R09400, EC 6.3.2.34). Catalysed by dehydro coenzyme F420 reductase / coenzyme F420-0:L-glutamate ligase / coenzyme F420-1:gamma-L-glutamate ligase: IPT68_14690.

## Reaction sequence 3 (genes listed for only part of it)
1. D-Ribulose 5-phosphate + Formaldehyde => D-arabino-Hex-3-ulose 6-phosphate. Reaction R05338. No gene is listed for this step.
2. D-arabino-Hex-3-ulose 6-phosphate => D-Fructose 6-phosphate. Reaction R05339. No gene is listed for this step.
3. D-Fructose 6-phosphate => D-Fructose 1,6-bisphosphate. ATP + D-Fructose 6-phosphate <=> ADP + D-Fructose 1,6-bisphosphate (R00756, EC 2.7.1.11). Catalysed by ATP-dependent phosphofructokinase / diphosphate-dependent phosphofructokinase: IPT68_25730, IPT68_01395, IPT68_05210, IPT68_09955.
4. D-Fructose 1,6-bisphosphate <=> D-Glyceraldehyde 3-phosphate. D-Fructose 1,6-bisphosphate <=> Glycerone phosphate + D-Glyceraldehyde 3-phosphate (R01068, EC 4.1.2.13). Catalysed by fructose-bisphosphate aldolase, class II: IPT68_04425, fbaA (IPT68_19525); fructose-bisphosphate aldolase, class I: IPT68_01405.

## Further reactions
- Glycine => L-Serine. 5,10-Methylenetetrahydrofolate + Glycine + H2O <=> Tetrahydrofolate + L-Serine (R00945, EC 2.1.2.1). Catalysed by glycine hydroxymethyltransferase: IPT68_25435, IPT68_25940, IPT68_22145.
- 2-Phospho-D-glycerate <=> Phosphoenolpyruvate. 2-Phospho-D-glycerate <=> Phosphoenolpyruvate + H2O (R00658, EC 4.2.1.11). Catalysed by enolase 1/2/3: eno (IPT68_15020).
- Phosphoenolpyruvate => Oxaloacetate. Orthophosphate + Oxaloacetate <=> H2O + Phosphoenolpyruvate + CO2 (R00345, EC 4.1.1.31). Catalysed by phosphoenolpyruvate carboxylase: ppc (IPT68_15205).
- Oxaloacetate => (S)-Malate. (S)-Malate + NAD+ <=> Oxaloacetate + NADH + H+ (R00342, EC 1.1.1.37). Catalysed by malate dehydrogenase: IPT68_22085.
- Acetate <=> Acetyl phosphate. ATP + Acetate <=> ADP + Acetyl phosphate (R00315, EC 2.7.2.1). Catalysed by acetate kinase: IPT68_25720.
- Acetyl phosphate <=> Acetyl-CoA. Acetyl-CoA + Orthophosphate <=> CoA + Acetyl phosphate (R00230, EC 2.3.1.8). Catalysed by phosphate acetyltransferase: pta (IPT68_25725).
- Acetate <=> Acetyl-CoA. ATP + Acetate + CoA <=> AMP + Diphosphate + Acetyl-CoA (R00235, EC 6.2.1.1). Catalysed by acetyl-CoA synthetase: acsA (IPT68_01410), acs (IPT68_19935).
- (2R)-3-Sulfolactate => 3-Sulfopyruvate. (2R)-3-Sulfolactate + NAD+ <=> 3-Sulfopyruvate + NADH + H+ (R07136, EC 1.1.1.37). Catalysed by malate dehydrogenase: IPT68_22085.
- D-Fructose 1,6-bisphosphate => D-Fructose 6-phosphate. D-Fructose 1,6-bisphosphate + H2O <=> D-Fructose 6-phosphate + Orthophosphate (R00762, EC 3.1.3.11). Catalysed by fructose-1,6-bisphosphatase II: glpX (IPT68_23265).
- L-Serine => 5,10-Methylenetetrahydromethanopterin. L-Serine + 5,6,7,8-Tetrahydromethanopterin <=> 5,10-Methylenetetrahydromethanopterin + Glycine + H2O (R09099, EC 2.1.2.1). Catalysed by glycine hydroxymethyltransferase: IPT68_25435, IPT68_25940, IPT68_22145.
- 2-Phospho-D-glycerate <=> 3-Phospho-D-glycerate (R01518, EC 5.4.2.11). Catalysed by 2,3-bisphosphoglycerate-dependent phosphoglycerate mutase: IPT68_16845.
- Phosphoenolpyruvate => Enolpyruvoyl-2-diphospho-5'-guanosine. Phosphoenolpyruvate + GTP <=> Enolpyruvoyl-2-diphospho-5'-guanosine + Diphosphate (R12646, EC 2.7.7.105). Catalysed by 2-phospho-L-lactate/phosphoenolpyruvate guanylyltransferase: cofC.
- Enolpyruvoyl-2-diphospho-5'-guanosine + 7,8-Didemethyl-8-hydroxy-5-deazariboflavin => Dehydro coenzyme F420-0. Enolpyruvoyl-2-diphospho-5'-guanosine + 7,8-Didemethyl-8-hydroxy-5-deazariboflavin <=> GMP + Dehydro coenzyme F420-0 (R12648, EC 2.7.8.28). Catalysed by LPPG:FO 2-phospho-L-lactate transferase: IPT68_14685.
- Dehydro coenzyme F420-0 => Coenzyme F420-0. Coenzyme F420-0 + FMN <=> Dehydro coenzyme F420-0 + Reduced FMN (R12720, EC 1.3.8.17). Catalysed by dehydro coenzyme F420 reductase / coenzyme F420-0:L-glutamate ligase / coenzyme F420-1:gamma-L-glutamate ligase: IPT68_14690.
- Formate => CO2. Formate + NAD+ <=> H+ + CO2 + NADH (R00519, EC 1.17.1.9). Catalysed by formate dehydrogenase major subunit: fdhF (IPT68_01300), IPT68_03970, IPT68_03965; formate dehydrogenase iron-sulfur subunit: IPT68_01295, IPT68_03955; formate dehydrogenase subunit gamma: IPT68_07570, IPT68_32270.
- Formaldehyde => Formate. Formaldehyde + NAD+ + H2O <=> Formate + NADH + H+ (R00604, EC 1.2.1.46). Catalysed by glutathione-independent formaldehyde dehydrogenase: IPT68_02390.
- S-(Hydroxymethyl)glutathione => S-Formylglutathione. S-(Hydroxymethyl)glutathione + NAD+ <=> S-Formylglutathione + NADH + H+ (R06983, EC 1.1.1.284). Catalysed by S-(hydroxymethyl)glutathione dehydrogenase / alcohol dehydrogenase: IPT68_07695.

## Compounds on the reference map, across all species
CO2; Pyruvate; Acetyl-CoA; Acetate; Oxaloacetate; Glycine; Glyoxylate; Formate; L-Serine; Formaldehyde; Phosphoenolpyruvate; L-Tyrosine; D-Fructose 6-phosphate; Tetrahydrofolate; Glycerone phosphate; D-Glyceraldehyde 3-phosphate; Methanol; 5,10-Methylenetetrahydrofolate; (S)-Malate; Hydroxypyruvate; Glycerone; 3-Phospho-D-glycerate; D-Ribulose 5-phosphate; Methylamine; Acetyl phosphate; D-Xylulose 5-phosphate; CO; D-Glycerate; 2-Oxoadipate; D-Fructose 1,6-bisphosphate; Tyramine; Dimethylamine; Trimethylamine; Sulfoacetaldehyde; 2-Phospho-D-glycerate; Methanofuran; Coenzyme F420; Formylmethanofuran; O-Phospho-L-serine; S-Formylglutathione; N-Methyl-L-glutamate; Reduced coenzyme F420; Trimethylamine N-oxide; 5,6,7,8-Tetrahydromethanopterin; 5-Formyl-5,6,7,8-tetrahydromethanopterin; Methane; 3-Phosphonooxypyruvate; Coenzyme M; 2-(Methylthio)ethanesulfonate; 5,10-Methenyltetrahydromethanopterin; L-Malyl-CoA; 5,10-Methylenetetrahydromethanopterin; 5-Methyl-5,6,7,8-tetrahydromethanopterin; Coenzyme B; 5-Amino-6-(1-D-ribitylamino)uracil; Coenzyme M 7-mercaptoheptanoylthreonine-phosphate heterodisulfide; 3-Sulfopyruvate; D-arabino-Hex-3-ulose 6-phosphate; (2R)-O-Phospho-3-sulfolactate; (2R)-3-Sulfolactate; S-(Hydroxymethyl)glutathione; (R)-(Homo)2-citrate; 2-Oxopimelate; 2-Oxosuberate; 7-Oxoheptanoic acid; 7-Mercaptoheptanoic acid; 7-Mercaptoheptanoylthreonine; (-)-threo-Iso(homo)2-citrate; (R)-(Homo)3-citrate; (-)-threo-Iso(homo)3-citrate; 5-Methyl-H4SPT; Tetrahydrosarcinapterin; Coenzyme F420-3; Coenzyme F420-1; Coenzyme F420-0; 7,8-Didemethyl-8-hydroxy-5-deazariboflavin; (2S)-Lactyl-2-diphospho-5'-guanosine; (2S)-2-Phospholactate; cis-(Homo)2-aconitate; cis-(Homo)3-aconitate; gamma-Glutamyltyramine; (5-Formylfuran-3-yl)methyl phosphate; [5-(Aminomethyl)furan-3-yl]methyl phosphate; [5-(Aminomethyl)furan-3-yl]methyl diphosphate; (4-{4-[2-(gamma-L-Glutamylamino)ethyl]phenoxymethyl}furan-2-yl)methanamine; 5-Amino-5-(4-hydroxybenzyl)-6-(D-ribitylimino)-5,6-dihydrouracil; Dehydro coenzyme F420-0; Enolpyruvoyl-2-diphospho-5'-guanosine

Name of this pathway: Methane metabolism - Streptomyces chromofuscus
KEGG pathway schf00680
Class: Metabolism > Energy metabolism

Methane is metabolized principally by methanotrophs and methanogens in the global carbon cycle. Methanotrophs consume methane as the only source of carbon, while methanogens produce methane as a metabolic byproduct. Methylotrophs, which are microorganisms that can obtain energy for growth by oxidizing one-carbon compounds, such as methanol and methane, are situated between methanotrophs and methanogens. Methanogens can obtain energy for growth by converting a limited number of substrates to methane under anaerobic conditions. Three types of methanogenic pathways are known: CO2 to methane, methanol to methane, and acetate to methane. Methanogens use 2-mercaptoethanesulfonate (CoM; coenzyme M) as the terminal methyl carrier in methanogenesis and have four enzymes for CoM biosynthesis. Coenzyme B-Coenzyme M heterodisulfide reductase (Hdr), requiring for the final reaction steps of methanogenic pathway, is divided into two types: cytoplasmic HdrABC in most methanogens and membrane-bound HdrED in Methanosarcina species. In methanotrophs and methyltrophs methane is oxidized to form formaldehyde, which is at the diverging point for further oxidation to CO2 for energy source and assimilation for biosynthesis. There are three pathways that convert formaldehyde to C2 or C3 compounds: serine pathway, ribulose monophosphate pathway, and xylulose monophosphate pathway. The first two pathways are found in prokaryotes and the third is found in yeast. As a special case of methylotrophs, various amines can be used as carbon sources in trimethylamine metabolism.

## Modules complete in this genome
- Serine biosynthesis, glycerate-3P => serine (M00020)

## Related pathways
- Glycolysis / Gluconeogenesis; Pentose phosphate pathway; Glycine, serine and threonine metabolism; Lysine biosynthesis; Glyoxylate and dicarboxylate metabolism; Other carbon fixation pathways; Riboflavin metabolism; Folate biosynthesis; Nitrogen metabolism; Sulfur metabolism
